Ubiquinone biosynthesis in Gallibacterium genomosp. 3

Class: Cofactor biosynthesis. Proteins placed by automatic annotation (unreviewed entries).

Member: chorismate lyase (EC 4.1.3.40). Genes: ubiC (QV01_06540, A0A1A7NQM1)
  chorismate = 4-hydroxybenzoate + pyruvate [RHEA:16505]
Member: 4-hydroxybenzoate polyprenyltransferase (EC 2.5.1.39). Genes: ubiA (QV01_01345, A0A1A7PRU9)
  all-trans-octaprenyl diphosphate + 4-hydroxybenzoate = 4-hydroxy-3-(all-trans-octaprenyl)benzoate + diphosphate [RHEA:27782]
Member: 2-methoxy-6-polyprenyl-1,4-benzoquinol methylase (EC 2.1.1.201); demethylmenaquinone methyltransferase (EC 2.1.1.163). Genes: ubiE (QV01_04655, A0A1A7NSF6)
  a 2-methoxy-6-(all-trans-polyprenyl)benzene-1,4-diol + S-adenosyl-L-methionine = a 5-methoxy-2-methyl-3-(all-trans-polyprenyl)benzene-1,4-diol + S-adenosyl-L-homocysteine + H(+) [RHEA:28286]
  a 2-demethylmenaquinol + S-adenosyl-L-methionine = a menaquinol + S-adenosyl-L-homocysteine + H(+) [RHEA:42640]
Member: 4-hydroxy-3-polyprenylbenzoate decarboxylase (EC 4.1.1.98). Genes: ubiD (QV01_02560, A0A1A7NU86)
  a 4-hydroxy-3-(all-trans-polyprenyl)benzoate + H(+) = a 2-(all-trans-polyprenyl)phenol + CO2 [RHEA:41680]
Member: 3-demethylubiquinol 3-O-methyltransferase (EC 2.1.1.64); 2-polyprenyl-6-hydroxyphenol methylase (EC 2.1.1.222). Genes: ubiG (QV01_07700, A0A1A7NPD9)
  a 3-demethylubiquinol + S-adenosyl-L-methionine = a ubiquinol + S-adenosyl-L-homocysteine + H(+) [RHEA:44380]
  a 3-(all-trans-polyprenyl)benzene-1,2-diol + S-adenosyl-L-methionine = a 2-methoxy-6-(all-trans-polyprenyl)phenol + S-adenosyl-L-homocysteine + H(+) [RHEA:31411]
Other members. Genes: ubiF (QV01_09815, A0A1A7NNR5), ubiB (QV01_04645, A0A1A7NSC0), QV01_03730 (A0A1A7NTH2), QV01_03735 (A0A1A7NTS0), ubiJ (QV01_04650, A0A1A7NU50), ubiK (QV01_03855, A0A1A7Q783)
